Arginine biosynthesis - Xiashengella succiniciproducens
KEGG pathway alkq00220
Organism: Xiashengella succiniciproducens (Prokaryotes > Bacteria > Bacteroidota > Xiashengella)
Derived from the reference map by orthology, which does not show that the pathway is active here.
Class: Metabolism > Amino acid metabolism

## Arginine biosynthesis, ornithine => arginine (module M00844, complete in this genome)
1) Carbamoyl phosphate + L-Ornithine => L-Citrulline. Carbamoyl phosphate + L-Ornithine <=> Orthophosphate + L-Citrulline (R01398, EC 2.1.3.3). Catalysed by ornithine carbamoyltransferase: argF (M9189_05825).
2) L-Citrulline + L-Aspartate => N-(L-Arginino)succinate. ATP + L-Citrulline + L-Aspartate <=> AMP + Diphosphate + N-(L-Arginino)succinate (R01954, EC 6.3.4.5). Catalysed by argininosuccinate synthase: M9189_02000.
3) N-(L-Arginino)succinate => L-Arginine + Fumarate. N-(L-Arginino)succinate <=> Fumarate + L-Arginine (R01086, EC 4.3.2.1). Catalysed by argininosuccinate lyase: argH (M9189_02050).

## Arginine biosynthesis, glutamate => acetylcitrulline => arginine (module M00845, partly present)
1) L-Glutamate => N-Acetyl-L-glutamate. Reaction R00259. No gene is listed for this step.
2) N-Acetyl-L-glutamate => N-Acetyl-L-glutamate 5-phosphate. ATP + N-Acetyl-L-glutamate <=> ADP + N-Acetyl-L-glutamate 5-phosphate (R02649, EC 2.7.2.8). Catalysed by acetylglutamate kinase: argB (M9189_02040).
3) N-Acetyl-L-glutamate 5-phosphate => N-Acetyl-L-glutamate 5-semialdehyde. N-Acetyl-L-glutamate 5-semialdehyde + Orthophosphate + NADP+ <=> N-Acetyl-L-glutamate 5-phosphate + NADPH + H+ (R03443, EC 1.2.1.38). Catalysed by N-acetyl-gamma-glutamyl-phosphate reductase: argC (M9189_02005).
4) N-Acetyl-L-glutamate 5-semialdehyde => N-Acetylornithine. N-Acetylornithine + 2-Oxoglutarate <=> N-Acetyl-L-glutamate 5-semialdehyde + L-Glutamate (R02283, EC 2.6.1.11). Catalysed by acetylornithine/N-succinyldiaminopimelate aminotransferase: M9189_02010.
5) N-Acetylornithine + Carbamoyl phosphate => N-Acetyl-L-citrulline. Reaction R07245. No gene is listed for this step.
6) N-Acetyl-L-citrulline => L-Citrulline. N-Acetyl-L-citrulline + H2O <=> Acetate + L-Citrulline (R09107, EC 3.5.1.16). Catalysed by acetylornithine deacetylase: M9189_02045.
7) L-Citrulline + L-Aspartate => N-(L-Arginino)succinate. Reaction R01954 (M9189_02000), as in step 2 of module M00844.
8) N-(L-Arginino)succinate => L-Arginine + Fumarate. Reaction R01086 (argH), as in step 3 of module M00844.

## Further reactions
- Ammonia => L-Glutamine. ATP + L-Glutamate + Ammonia <=> ADP + Orthophosphate + L-Glutamine (R00253, EC 6.3.1.2). Catalysed by glutamine synthetase: M9189_10830.
- N-Acetylornithine => L-Ornithine. N-Acetylornithine + H2O <=> Acetate + L-Ornithine (R00669, EC 3.5.1.16). Catalysed by acetylornithine deacetylase: M9189_02045.
- L-Glutamate <=> Ammonia. L-Glutamate + NADP+ + H2O <=> 2-Oxoglutarate + Ammonia + NADPH + H+ (R00248, EC 1.4.1.4). Catalysed by glutamate dehydrogenase (NADP+): gdhA (M9189_06455), gdhA (M9189_11575).
- 2-Oxoglutarate => L-Glutamate. L-Aspartate + 2-Oxoglutarate <=> Oxaloacetate + L-Glutamate (R00355, EC 2.6.1.1). Catalysed by aspartate aminotransferase: M9189_02230, M9189_05770.

## Modules complete in this genome
- Arginine biosynthesis, ornithine => arginine (M00844)
